# Protein biosynthesis > organelle machinery > mitochondrial ribosome > small ribosomal subunit proteome > component mtRPS13 or psRPS13

Organism: Actinidia chinensis
Source: MapMan bin assignment (PLAZA 5.0)

Genes assigned to this bin (2):
- Actinidia03500
- Actinidia29438

Identifier: 17.7.1.2.11
Parent bin: Protein biosynthesis > organelle machinery > mitochondrial ribosome > small ribosomal subunit proteome
